Organism: Raphanus sativus
Source: PlantRegMap
Method: promoter motif matches that lie in conserved elements or pass the FunTFBS conservation filter

Targets with a functional binding site (FunTFBS) (9):
Rsa1.0_00326.1_g00015.1, Rsa1.0_00390.1_g00009.1, Rsa1.0_01145.1_g00010.1, Rsa1.0_02726.1_g00004.1, Rsa1.0_03382.1_g00004.1, Rsa1.0_04836.1_g00001.1, Rsa1.0_04836.1_g00002.1, Rsa1.0_06641.1_g00001.1, Rsa1.0_06996.1_g00002.1

Targets with a motif in a conserved element (72):
Rsa1.0_00001.1_g00034.1, Rsa1.0_00016.1_g00038.1, Rsa1.0_00033.1_g00027.1, Rsa1.0_00035.1_g00019.1, Rsa1.0_00040.1_g00049.1, Rsa1.0_00071.1_g00055.1, Rsa1.0_00090.1_g00023.1, Rsa1.0_00112.1_g00017.1, Rsa1.0_00119.1_g00024.1, Rsa1.0_00123.1_g00066.1, Rsa1.0_00124.1_g00004.1, Rsa1.0_00168.1_g00009.1, Rsa1.0_00213.1_g00021.1, Rsa1.0_00231.1_g00007.1, Rsa1.0_00231.1_g00008.1, Rsa1.0_00237.1_g00043.1, Rsa1.0_00364.1_g00013.1, Rsa1.0_00397.1_g00008.1, Rsa1.0_00436.1_g00011.1, Rsa1.0_00513.1_g00014.1, Rsa1.0_00534.1_g00008.1, Rsa1.0_00556.1_g00029.1, Rsa1.0_00577.1_g00028.1, Rsa1.0_00600.1_g00013.1, Rsa1.0_00632.1_g00010.1,
Rsa1.0_00663.1_g00009.1, Rsa1.0_00876.1_g00008.1, Rsa1.0_00920.1_g00012.1, Rsa1.0_00931.1_g00002.1, Rsa1.0_00931.1_g00005.1, Rsa1.0_01006.1_g00011.1, Rsa1.0_01068.1_g00006.1, Rsa1.0_01195.1_g00007.1, Rsa1.0_01217.1_g00003.1, Rsa1.0_01262.1_g00004.1, Rsa1.0_01266.1_g00012.1, Rsa1.0_01305.1_g00002.1, Rsa1.0_01336.1_g00009.1, Rsa1.0_01361.1_g00004.1, Rsa1.0_01376.1_g00007.1, Rsa1.0_01376.1_g00008.1, Rsa1.0_01451.1_g00001.1, Rsa1.0_01556.1_g00006.1, Rsa1.0_01603.1_g00010.1, Rsa1.0_01653.1_g00002.1, Rsa1.0_01854.1_g00001.1, Rsa1.0_02008.1_g00008.1, Rsa1.0_02162.1_g00005.1, Rsa1.0_02259.1_g00006.1, Rsa1.0_02359.1_g00004.1,
Rsa1.0_02506.1_g00001.1, Rsa1.0_02666.1_g00006.1, Rsa1.0_02719.1_g00003.1, Rsa1.0_02896.1_g00005.1, Rsa1.0_03007.1_g00007.1, Rsa1.0_03101.1_g00002.1, Rsa1.0_03125.1_g00006.1, Rsa1.0_03321.1_g00004.1, Rsa1.0_03410.1_g00005.1, Rsa1.0_03676.1_g00001.1, Rsa1.0_03862.1_g00006.1, Rsa1.0_03926.1_g00003.1, Rsa1.0_03952.1_g00001.1, Rsa1.0_04109.1_g00002.1, Rsa1.0_04109.1_g00003.1, Rsa1.0_04387.1_g00003.1, Rsa1.0_04527.1_g00001.1, Rsa1.0_05078.1_g00003.1, Rsa1.0_05740.1_g00001.1, Rsa1.0_05741.1_g00002.1, Rsa1.0_05793.1_g00003.1, Rsa1.0_06092.1_g00001.1

Regulon: Rsa1.0_03968.1_g00004.1 targets
